Phenylalanine metabolism in Pseudactinobacillus ducreyi
Subsystem of 730.57 (emmamglass/Bacterial_Pathogens_GENRE_Database), a genome-scale metabolic model of Pseudactinobacillus ducreyi. It holds 6 reactions and 8 genes.
The model file names no subsystems; reactions are grouped by the subsystem or pathway that their identifiers have in BiGG, VMH, KEGG or MetaCyc, so a group may be only a fragment of its pathway.
Gene identifiers with a prefix, such as vei:Veis_0353, appear to be sequence matches in KEGG and can belong to other species.

1. 2-phenylacetamide amidohydrolase, EC 3.5.1.4
   2-Phenylacetamide + H2O + H+ <-> PACT + NH3  (cytosol)
   Genes: vei:Veis_0353 or lagg:B0E33_10030

2. Phenylacetate-Coa Ligase, EC 6.2.1.30
   ATP + CoA + PACT -> PPi + AMP + 2 H+ + Phenylacetyl-CoA  (cytosol)
   Genes: dov:DSCO28_35770

3. phenylacetyl-CoA:quinone oxidoreductase, EC 1.17.5.1
   2 Chinone + Phenylacetyl-CoA + H2O <-> Phenylglyoxylyl-CoA + 2 Quinol  (cytosol)
   Genes: acom:CEW83_03760 or azd:CDA09_15515

4. phenylglyoxylyl-CoA hydrolase, EC 3.1.2.25
   H2O + Phenylglyoxylyl-CoA -> Benzoylformate + CoA + H+  (cytosol)
   Genes: acom:CEW83_03760 or azd:CDA09_15515

5. Phenylalanine Transaminase, EC 2.6.1.1, 2.6.1.5, 2.6.1.57
   Phenylpyruvate + L-Glutamate <-> L-Phenylalanine + 2-Oxoglutarate  (cytosol)
   Genes: mdv:C5Q96_00430 or hdu:HD_1419

6. 2,3-Dehydroadipyl-Coa Hydratase, EC 4.2.1.17
   (3S)-3-Hydroxyadipyl-CoA <-> 5-Carboxy-2-pentenoyl-CoA + H2O  (cytosol)
   Genes: dex:HWD60_13890